Protein biosynthesis > ribosome biogenesis > small ribosomal subunit (SSU) > SSU proteome > component RPS19
Vanilla planifolia, MapMan bin assignment (PLAZA 5.0)

Identifier: 17.1.3.1.21
Parent bin: Protein biosynthesis > ribosome biogenesis > small ribosomal subunit (SSU) > SSU proteome

Genes assigned to this bin (2):
- HPP92_000932
- HPP92_000959
